MapMan bin: Protein modification > glycosylation > N-linked glycosylation > dolichol-phosphate-linked oligosaccharide precursor assembly > UDP-N-acetylglucosamine-phosphate transferase (ALG7)
Species: Carpinus fangiana
Database: MapMan bin assignment (PLAZA 5.0)
Identifier: 18.1.1.4.1
Parent bin: Protein modification > glycosylation > N-linked glycosylation > dolichol-phosphate-linked oligosaccharide precursor assembly

Genes assigned to this bin (2):
- Cfa016754
- Cfa024885
